Pathway: Peptidoglycan biosynthesis - Actinobacillus porcitonsillarum
KEGG pathway apor00550
Organism: Actinobacillus porcitonsillarum (Prokaryotes > Bacteria > other Gammaproteobacteria > Actinobacillus)
Genes are placed on KEGG's reference pathway by orthology. The organism may not use every step.
Class: Metabolism > Glycan biosynthesis and metabolism

Reactions
- UDP-N-acetyl-alpha-D-glucosamine => UDP-N-acetyl-3-(1-carboxyvinyl)-D-glucosamine. Phosphoenolpyruvate + UDP-N-acetyl-alpha-D-glucosamine <=> UDP-N-acetyl-3-(1-carboxyvinyl)-D-glucosamine + Orthophosphate (R00660, EC 2.5.1.7). Catalysed by UDP-N-acetylglucosamine 1-carboxyvinyltransferase: murA (DDU33_00440).
- UDP-N-acetyl-3-(1-carboxyvinyl)-D-glucosamine => UDP-N-acetylmuramate. UDP-N-acetylmuramate + NAD+ <=> UDP-N-acetyl-3-(1-carboxyvinyl)-D-glucosamine + NADH + H+ (R03191, EC 1.3.1.98). Catalysed by UDP-N-acetylmuramate dehydrogenase: DDU33_01230.
- UDP-N-acetylmuramate => UDP-N-acetylmuramoyl-L-alanine. ATP + UDP-N-acetylmuramate + L-Alanine <=> ADP + Orthophosphate + UDP-N-acetylmuramoyl-L-alanine (R03193, EC 6.3.2.8). Catalysed by UDP-N-acetylmuramate--alanine ligase: DDU33_04335.
- UDP-N-acetylmuramoyl-L-alanine => UDP-N-acetylmuramoyl-L-alanyl-D-glutamate. ATP + UDP-N-acetylmuramoyl-L-alanine + D-Glutamate <=> ADP + Orthophosphate + UDP-N-acetylmuramoyl-L-alanyl-D-glutamate (R02783, EC 6.3.2.9). Catalysed by UDP-N-acetylmuramoylalanine--D-glutamate ligase: DDU33_01275.
- UDP-N-acetylmuramoyl-L-alanyl-gamma-D-glutamyl-L-lysine + D-Alanyl-D-alanine => UDPMurNAc(oyl-L-Ala-D-gamma-Glu-L-Lys-D-Ala-D-Ala). ATP + UDP-N-acetylmuramoyl-L-alanyl-gamma-D-glutamyl-L-lysine + D-Alanyl-D-alanine <=> ADP + Orthophosphate + UDPMurNAc(oyl-L-Ala-D-gamma-Glu-L-Lys-D-Ala-D-Ala) (R04573, EC 6.3.2.10). Catalysed by UDP-N-acetylmuramoyl-tripeptide--D-alanyl-D-alanine ligase: DDU33_01285.
- UDPMurNAc(oyl-L-Ala-D-gamma-Glu-L-Lys-D-Ala-D-Ala) + di-trans,poly-cis-Undecaprenyl phosphate => MurAc(oyl-L-Ala-D-gamma-Glu-L-Lys-D-Ala-D-Ala)-diphospho-undecaprenol. UDPMurNAc(oyl-L-Ala-D-gamma-Glu-L-Lys-D-Ala-D-Ala) + di-trans,poly-cis-Undecaprenyl phosphate <=> UMP + MurAc(oyl-L-Ala-D-gamma-Glu-L-Lys-D-Ala-D-Ala)-diphospho-undecaprenol (R05629, EC 2.7.8.13). Catalysed by phospho-N-acetylmuramoyl-pentapeptide-transferase: DDU33_01280.
- MurAc(oyl-L-Ala-D-gamma-Glu-L-Lys-D-Ala-D-Ala)-diphospho-undecaprenol => Undecaprenyl-diphospho-N-acetylmuramoyl-(N-acetylglucosamine)-L-alanyl-gamma-D-glutamyl-L-lysyl-D-alanyl-D-alanine. MurAc(oyl-L-Ala-D-gamma-Glu-L-Lys-D-Ala-D-Ala)-diphospho-undecaprenol + UDP-N-acetyl-alpha-D-glucosamine <=> Undecaprenyl-diphospho-N-acetylmuramoyl-(N-acetylglucosamine)-L-alanyl-gamma-D-glutamyl-L-lysyl-D-alanyl-D-alanine + UDP (R05662, EC 2.4.1.227). Catalysed by UDP-N-acetylglucosamine--N-acetylmuramyl-(pentapeptide) pyrophosphoryl-undecaprenol N-acetylglucosamine transferase: murG (DDU33_04330).
- UDP-N-acetylmuramoyl-L-alanyl-D-glutamate => UDP-N-acetylmuramoyl-L-alanyl-gamma-D-glutamyl-meso-2,6-diaminopimelate. ATP + UDP-N-acetylmuramoyl-L-alanyl-D-glutamate + meso-2,6-Diaminoheptanedioate <=> ADP + Orthophosphate + UDP-N-acetylmuramoyl-L-alanyl-gamma-D-glutamyl-meso-2,6-diaminopimelate (R02788, EC 6.3.2.13). Catalysed by UDP-N-acetylmuramoyl-L-alanyl-D-glutamate--2,6-diaminopimelate ligase: DDU33_01295.
- UDP-N-acetylmuramoyl-L-alanyl-gamma-D-glutamyl-meso-2,6-diaminopimelate + D-Alanyl-D-alanine => UDP-N-acetylmuramoyl-L-alanyl-D-glutamyl-6-carboxy-L-lysyl-D-alanyl-D-alanine. ATP + UDP-N-acetylmuramoyl-L-alanyl-gamma-D-glutamyl-meso-2,6-diaminopimelate + D-Alanyl-D-alanine <=> ADP + Orthophosphate + UDP-N-acetylmuramoyl-L-alanyl-D-glutamyl-6-carboxy-L-lysyl-D-alanyl-D-alanine (R04617, EC 6.3.2.10). Catalysed by UDP-N-acetylmuramoyl-tripeptide--D-alanyl-D-alanine ligase: DDU33_01285.
- UDP-N-acetylmuramoyl-L-alanyl-D-glutamyl-6-carboxy-L-lysyl-D-alanyl-D-alanine + di-trans,poly-cis-Undecaprenyl phosphate => Undecaprenyl-diphospho-N-acetylmuramoyl-L-alanyl-D-glutamyl-meso-2,6-diaminopimeloyl-D-alanyl-D-alanine. UDP-N-acetylmuramoyl-L-alanyl-D-glutamyl-6-carboxy-L-lysyl-D-alanyl-D-alanine + di-trans,poly-cis-Undecaprenyl phosphate <=> UMP + Undecaprenyl-diphospho-N-acetylmuramoyl-L-alanyl-D-glutamyl-meso-2,6-diaminopimeloyl-D-alanyl-D-alanine (R05630, EC 2.7.8.13). Catalysed by phospho-N-acetylmuramoyl-pentapeptide-transferase: DDU33_01280.
- Undecaprenyl-diphospho-N-acetylmuramoyl-L-alanyl-D-glutamyl-meso-2,6-diaminopimeloyl-D-alanyl-D-alanine => Undecaprenyl-diphospho-N-acetylmuramoyl-(N-acetylglucosamine)-L-alanyl-D-glutamyl-meso-2,6-diaminopimeloyl-D-alanyl-D-alanine. Undecaprenyl-diphospho-N-acetylmuramoyl-L-alanyl-D-glutamyl-meso-2,6-diaminopimeloyl-D-alanyl-D-alanine + UDP-N-acetyl-alpha-D-glucosamine <=> Undecaprenyl-diphospho-N-acetylmuramoyl-(N-acetylglucosamine)-L-alanyl-D-glutamyl-meso-2,6-diaminopimeloyl-D-alanyl-D-alanine + UDP (R05032, EC 2.4.1.227). Catalysed by UDP-N-acetylglucosamine--N-acetylmuramyl-(pentapeptide) pyrophosphoryl-undecaprenol N-acetylglucosamine transferase: murG.
- UDP-N-acetyl-3-(1-carboxyvinyl)-D-glucosamine => UDP-N-acetylmuramate. UDP-N-acetylmuramate + NADP+ <=> UDP-N-acetyl-3-(1-carboxyvinyl)-D-glucosamine + NADPH + H+ (R03192, EC 1.3.1.98). Catalysed by UDP-N-acetylmuramate dehydrogenase: DDU33_01230.
- D-Alanine <=> D-Alanyl-D-alanine. ATP + 2 D-Alanine <=> ADP + Orthophosphate + D-Alanyl-D-alanine (R01150, EC 6.3.2.4). Catalysed by D-alanine-D-alanine ligase: DDU33_04340.
- trans,trans-Farnesyl diphosphate => di-trans,poly-cis-Undecaprenyl diphosphate. trans,trans-Farnesyl diphosphate + 8 Isopentenyl diphosphate <=> di-trans,poly-cis-Undecaprenyl diphosphate + 8 Diphosphate (R06447, EC 2.5.1.31). Catalysed by undecaprenyl diphosphate synthase: DDU33_06260.

Other genes on the map
- DDU33_09760: monofunctional biosynthetic peptidoglycan transglycosylase [K03814; EC 2.4.99.28]
- DDU33_06225: penicillin-binding protein 1A [K05366; EC 2.4.99.28, 3.4.16.4]
- mrcB (DDU33_01790): penicillin-binding protein 1B [K05365; EC 2.4.99.28, 3.4.16.4]
- mrdA (DDU33_02435): penicillin-binding protein 2 [K05515; EC 3.4.16.4]
- DDU33_01300: cell division protein FtsI [K03587; EC 3.4.16.4]
- DDU33_02420: serine-type D-Ala-D-Ala carboxypeptidase [K07258; EC 3.4.16.4]
- DDU33_09470: serine-type D-Ala-D-Ala carboxypeptidase [K07259; EC 3.4.16.4, 3.4.21.-]
